One subsystem of Gut microbiome atlas model msp_1004, a genome-scale metabolic model of unclassified Clostridiales 2 (metagenomic species pangenome msp_1004): 3 reactions.
The model file names no subsystems; reactions are grouped by the subsystem or pathway that their identifiers have in BiGG, VMH, KEGG or MetaCyc, so a group may be only a fragment of its pathway.

1. Ammonia:(acceptor) oxidoreductase, EC 1.7.1.10, 1.7.99.1
   NADH + 2 H+ + Hydroxylamine -> H2O + NAD + NH3  (cytosol)

2. Ferrocytochrome-c:oxygen oxidoreductase, EC 1.7.2.1
   2 H+ + Nitrite + Cytochrome c2+ -> H2O + Cytochrome c3+ + NO  (cytosol)

3. ammonia:ferricytochrome-c oxidoreductase, EC 1.7.2.2
   2 H2O + NH3 + 6 Cytochrome c3+ -> 8 H+ + Nitrite + 6 Cytochrome c2+  (cytosol)

Subsystem: Nitrogen metabolism